# Nitrotoluene degradation - Vibrio campbellii ATCC BAA-1116
KEGG pathway vha00633
Organism: Vibrio campbellii ATCC BAA-1116 (Prokaryotes > Bacteria > other Gammaproteobacteria > Vibrio)
The steps and any description are KEGG's general ones. This genome's genes are matched to them by orthology.
Class: Metabolism > Xenobiotics biodegradation and metabolism

Reactions
  Trinitrotoluene => 4-Hydroxylamino-2,6-dinitrotoluene. Trinitrotoluene + 2 NADPH + 2 H+ <=> 4-Hydroxylamino-2,6-dinitrotoluene + 2 NADP+ + H2O (R08014, EC 1.-.-.-). Catalysed by N-ethylmaleimide reductase: VIBHAR_05639, VIBHAR_06498.
  Trinitrotoluene => 4-Hydroxylamino-2,6-dinitrotoluene. Trinitrotoluene + 2 NADH + 2 H+ <=> 4-Hydroxylamino-2,6-dinitrotoluene + 2 NAD+ + H2O (R08017, EC 1.-.-.-). Catalysed by N-ethylmaleimide reductase: VIBHAR_05639, VIBHAR_06498.
  Trinitrotoluene => 2-Hydroxylamino-4,6-dinitrotoluene. Trinitrotoluene + 2 NADH + 2 H+ <=> 2-Hydroxylamino-4,6-dinitrotoluene + 2 NAD+ + H2O (R08042, EC 1.-.-.-). Catalysed by N-ethylmaleimide reductase: VIBHAR_05639, VIBHAR_06498.
